# Manea
Organism: Mus musculus (translated from human by orthology)
Identifier: Q6NXH2
Protein name: Glycoprotein endo-alpha-1,2-mannosidase

Regulation collected from pathway and interaction resources:
- Foxp3 (Forkhead box protein P3) regulates transcription of Manea [HTRIdb; PMID 20554955]